Organism: Zea mays
Source: MapMan bin assignment (MapMan store resource 537)

Genes assigned to this bin (2):
- LOC100282978 (Riboflavin synthase alpha chain)
- LOC100284485 (riboflavin synthase alpha chain)

MapMan bin: Coenzyme metabolism > FMN/FAD biosynthesis > riboflavin synthase (RibC)
Identifier: 7.10.8
Parent bin: Coenzyme metabolism > FMN/FAD biosynthesis
